crepenynate biosynthesis

Organism: Musa acuminata
Source: BananaCyc enzyme list, placed on PMN pathways by enzyme name (computationally predicted pathway/genome database)

Identifier: PWY-6013
Synonyms: crepenynic acid biosynthesis
Pathway class: Fatty Acid Containing acetylenic bond Biosynthesis; Polyunsaturated Fatty Acid Biosynthesis
Expected taxonomic range: Fungi; Viridiplantae
Expected taxonomic range: Viridiplantae
References: PMID 9572738

Summary (from the reference record of this pathway):
Crepenynic acid is an unusual fatty acid containing a triple bond, acetylenic bond. It was found in high concentration (70%) in Crepis alpina seed oil. Crepenynic acid can be converted by alkali isomerization to 8,10,12-octadecatrienoic acid and C18 cyclohexadiene monocarboxylic acid, which are valuable in high quality coatings lubricants production.

Reactions in order:
1. linoleate + dioxygen + a reduced two electron carrier => crepenynate + H2O + an oxidized electron carrier (EC 1.14.99.33; 1.14.99.33-RXN)
   enzyme: linoleate 12-acetylenase, encoded by MA10_G03350, MA09_G04390

Genes (2): MA10_G03350, MA09_G04390
